A KEGG organism pathway
Organism: Pseudomonas asiatica (Prokaryotes > Bacteria > other Gammaproteobacteria > Pseudomonas)
The steps and any description are KEGG's general ones. This genome's genes are matched to them by orthology.
Only part of this genome's gene assignments is listed here.

## Reaction sequence 1
(1) Oxaloacetate => Phosphoenolpyruvate. ATP + Oxaloacetate <=> ADP + Phosphoenolpyruvate + CO2 (R00341, EC 4.1.1.49). Catalysed by phosphoenolpyruvate carboxykinase (ATP): LG197_06365.
(2) Phosphoenolpyruvate <=> 2-Phospho-D-glycerate. 2-Phospho-D-glycerate <=> Phosphoenolpyruvate + H2O (R00658, EC 4.2.1.11). Catalysed by enolase 1/2/3: eno (LG197_11170).
(3) 2-Phospho-D-glycerate <=> 3-Phospho-D-glycerate (R01518, EC 5.4.2.12). Catalysed by 2,3-bisphosphoglycerate-independent phosphoglycerate mutase: gpmI (LG197_02980).
(4) 3-Phospho-D-glycerate <=> 3-Phospho-D-glyceroyl phosphate. ATP + 3-Phospho-D-glycerate <=> ADP + 3-Phospho-D-glyceroyl phosphate (R01512, EC 2.7.2.3). Catalysed by phosphoglycerate kinase: LG197_02505, LG197_22515.
(5) 3-Phospho-D-glyceroyl phosphate <=> D-Glyceraldehyde 3-phosphate. D-Glyceraldehyde 3-phosphate + Orthophosphate + NAD+ <=> 3-Phospho-D-glyceroyl phosphate + NADH + H+ (R01061, EC 1.2.1.12). Catalysed by glyceraldehyde 3-phosphate dehydrogenase (phosphorylating): gap (LG197_10375), LG197_13635, gap (LG197_22520).
(6) D-Glyceraldehyde 3-phosphate <=> Glycerone phosphate (R01015, EC 5.3.1.1). Catalysed by triosephosphate isomerase (TIM): tpiA (LG197_01115), tpiA (LG197_22480).
(7) Glycerone phosphate + D-Glyceraldehyde 3-phosphate <=> D-Fructose 1,6-bisphosphate. D-Fructose 1,6-bisphosphate <=> Glycerone phosphate + D-Glyceraldehyde 3-phosphate (R01068, EC 4.1.2.13). Catalysed by fructose-bisphosphate aldolase, class II: fba (LG197_02490), fba (LG197_22535).
(8) D-Fructose 1,6-bisphosphate => D-Fructose 6-phosphate. D-Fructose 1,6-bisphosphate + H2O <=> D-Fructose 6-phosphate + Orthophosphate (R00762, EC 3.1.3.11). Catalysed by fructose-1,6-bisphosphatase I: LG197_02905, LG197_22525.

## Reaction sequence 2
(1) Pyruvate + Thiamin diphosphate => 2-(alpha-Hydroxyethyl)thiamine diphosphate. Pyruvate + Thiamin diphosphate <=> 2-(alpha-Hydroxyethyl)thiamine diphosphate + CO2 (R00014, EC 1.2.4.1). Catalysed by pyruvate dehydrogenase E1 component: aceE (LG197_06825).
(2) 2-(alpha-Hydroxyethyl)thiamine diphosphate + Enzyme N6-(lipoyl)lysine <=> [Dihydrolipoyllysine-residue acetyltransferase] S-acetyldihydrolipoyllysine + Thiamin diphosphate (R03270, EC 1.2.4.1). Catalysed by pyruvate dehydrogenase E1 component: aceE.
(3) [Dihydrolipoyllysine-residue acetyltransferase] S-acetyldihydrolipoyllysine <=> Acetyl-CoA + Enzyme N6-(dihydrolipoyl)lysine. Acetyl-CoA + Enzyme N6-(dihydrolipoyl)lysine <=> CoA + [Dihydrolipoyllysine-residue acetyltransferase] S-acetyldihydrolipoyllysine (R02569, EC 2.3.1.12). Catalysed by pyruvate dehydrogenase E2 component (dihydrolipoyllysine-residue acetyltransferase): aceF (LG197_06820), LG197_07955.
- Alternative to steps 1-3: Pyruvate => Acetyl-CoA. Pyruvate + CoA + NAD+ <=> Acetyl-CoA + CO2 + NADH + H+ (R00209, EC 1.2.1.104). Catalysed by pyruvate dehydrogenase E1 component: aceE; dihydrolipoyl dehydrogenase: lpdA (LG197_04685), lpdA (LG197_24625), lpdA (LG197_25780); pyruvate dehydrogenase E2 component (dihydrolipoyllysine-residue acetyltransferase): aceF, LG197_07955.
(4) Enzyme N6-(dihydrolipoyl)lysine <=> Enzyme N6-(lipoyl)lysine. Enzyme N6-(dihydrolipoyl)lysine + NAD+ <=> Enzyme N6-(lipoyl)lysine + NADH + H+ (R07618, EC 1.8.1.4). Catalysed by dihydrolipoyl dehydrogenase: lpdA.

## Reaction sequence 3 (genes listed for only part of it)
(1) alpha-D-Glucose => alpha-D-Glucose 6-phosphate. ATP + alpha-D-Glucose <=> ADP + alpha-D-Glucose 6-phosphate (R01786, EC 2.7.1.2). Catalysed by glucokinase: LG197_10385.
(2) alpha-D-Glucose 6-phosphate <=> D-Fructose 6-phosphate (R13199, EC 5.3.1.9). Catalysed by glucose-6-phosphate isomerase: pgi (LG197_01030), pgi (LG197_12130).
(3) D-Fructose 6-phosphate => D-Fructose 1,6-bisphosphate. Reaction R00756 or R05805.
(4) D-Fructose 1,6-bisphosphate <=> Glycerone phosphate + D-Glyceraldehyde 3-phosphate. Reaction R01068 (fba), as in step 7 of reaction sequence 1.
(5) Glycerone phosphate <=> D-Glyceraldehyde 3-phosphate. Reaction R01015 (tpiA), as in step 6 of reaction sequence 1.
(6) D-Glyceraldehyde 3-phosphate <=> 3-Phospho-D-glyceroyl phosphate. Reaction R01061 (gap, LG197_13635), as in step 5 of reaction sequence 1.
(7) 3-Phospho-D-glyceroyl phosphate <=> 3-Phospho-D-glycerate. Reaction R01512 (LG197_02505, LG197_22515), as in step 4 of reaction sequence 1.
(8) 3-Phospho-D-glycerate <=> 2-Phospho-D-glycerate. Reaction R01518 (gpmI), as in step 3 of reaction sequence 1.
(9) 2-Phospho-D-glycerate <=> Phosphoenolpyruvate. Reaction R00658 (eno), as in step 2 of reaction sequence 1.
(10) Phosphoenolpyruvate => Pyruvate. ATP + Pyruvate <=> ADP + Phosphoenolpyruvate (R00200, EC 2.7.1.40). Catalysed by pyruvate kinase: pyk (LG197_25185), pyk (LG197_28470).

## Further reactions
- beta-D-Glucose => beta-D-Glucose 6-phosphate. ATP + beta-D-Glucose <=> ADP + beta-D-Glucose 6-phosphate (R01600, EC 2.7.1.2). Catalysed by glucokinase: LG197_10385.
- alpha-D-Glucose 6-phosphate <=> beta-D-Glucose 6-phosphate (R02739, EC 5.1.3.15, 5.3.1.9). Catalysed by glucose-6-phosphate 1-epimerase: LG197_04505; glucose-6-phosphate isomerase: pgi.
- alpha-D-Glucose 6-phosphate <=> beta-D-Fructose 6-phosphate (R02740, EC 5.3.1.9). Catalysed by glucose-6-phosphate isomerase: pgi.
- D-Glyceraldehyde 3-phosphate => 3-Phospho-D-glycerate. D-Glyceraldehyde 3-phosphate + NADP+ + H2O <=> 3-Phospho-D-glycerate + NADPH + H+ (R01058, EC 1.2.1.9). Catalysed by glyceraldehyde-3-phosphate dehydrogenase (NADP+): LG197_20180.
- Pyruvate <=> Phosphoenolpyruvate. ATP + Pyruvate + H2O <=> AMP + Phosphoenolpyruvate + Orthophosphate (R00199, EC 2.7.9.2). Catalysed by pyruvate, water dikinase: ppsA (LG197_13245).
- Acetyl-CoA => Acetate. ATP + Acetate + CoA <=> ADP + Acetyl-CoA + Orthophosphate (R00229, EC 6.2.1.13). Catalysed by acetate---CoA ligase (ADP-forming): LG197_21550.
- Acetate => Acetyl-CoA. ATP + Acetate + CoA <=> AMP + Diphosphate + Acetyl-CoA (R00235, EC 6.2.1.1). Catalysed by acetyl-CoA synthetase: acs (LG197_01035), LG197_13960, acs (LG197_25930).
- Acetaldehyde <=> Acetate. Acetaldehyde + NAD+ + H2O <=> Acetate + NADH + H+ (R00710, EC 1.2.1.3). Catalysed by aldehyde dehydrogenase (NAD+): LG197_21530.
- Acetaldehyde <=> Acetate. Acetaldehyde + NADP+ + H2O <=> Acetate + NADPH + H+ (R00711, EC 1.2.1.-). Catalysed by aldehyde dehydrogenase: LG197_07905, LG197_16445.
- Ethanol <=> Acetaldehyde. Ethanol + NADP+ <=> Acetaldehyde + NADPH + H+ (R00746, EC 1.1.1.2). Catalysed by alcohol dehydrogenase (NADP+): calA (LG197_22030).
- Ethanol <=> Acetaldehyde. Ethanol + NAD+ <=> Acetaldehyde + NADH + H+ (R00754, EC 1.1.1.1). Catalysed by S-(hydroxymethyl)glutathione dehydrogenase / alcohol dehydrogenase: LG197_08985, LG197_11190, LG197_22180; alcohol dehydrogenase, propanol-preferring: adhP (LG197_22820).
- D-Glucose 1-phosphate <=> alpha-D-Glucose 6-phosphate (R00959, EC 5.4.2.2). Catalysed by phosphoglucomutase: pgm (LG197_20960); phosphomannomutase / phosphoglucomutase: LG197_04295, LG197_11995.
- Ethanol <=> Acetaldehyde. Ethanol + 2 Ferricytochrome c <=> 2 Ferrocytochrome c + Acetaldehyde + 2 H+ (R05198, EC 1.1.2.8). Catalysed by alcohol dehydrogenase (cytochrome c): exaA (LG197_16415), pedH (LG197_16440).
- Ethanol => Acetaldehyde. Ethanol + Ubiquinone <=> Acetaldehyde + Ubiquinol (R09479, EC 1.1.5.5). Catalysed by alcohol dehydrogenase (quinone), cytochrome c subunit: LG197_19910, LG197_21150.

The pathway described above: Glycolysis / Gluconeogenesis - Pseudomonas asiatica
KEGG pathway pasi00010
Class: Metabolism > Carbohydrate metabolism

Glycolysis is the process of converting glucose into pyruvate and generating small amounts of ATP (energy) and NADH (reducing power). It is a central pathway that produces important precursor metabolites: six-carbon compounds of glucose-6P and fructose-6P and three-carbon compounds of glycerone-P, glyceraldehyde-3P, glycerate-3P, phosphoenolpyruvate, and pyruvate. Acetyl-CoA, another important precursor metabolite, is produced by oxidative decarboxylation of pyruvate. When the enzyme genes of this pathway are examined in completely sequenced genomes, the reaction steps of three-carbon compounds from glycerone-P to pyruvate form a conserved core module, which is found in almost all organisms and which sometimes contains operon structures in bacterial genomes. Gluconeogenesis is a synthesis pathway of glucose from noncarbohydrate precursors. It is essentially a reversal of glycolysis with minor variations of alternative paths.

## Modules complete in this genome
- Glycolysis, core module involving three-carbon compounds (M00002)
- Gluconeogenesis, oxaloacetate => fructose-6P (M00003)
- Pyruvate oxidation, pyruvate => acetyl-CoA (M00307)
